Protoporphyrin-IX biosynthesis in Rathayibacter toxicus

Class: Porphyrin-containing compound metabolism. Proteins placed by automatic annotation (unreviewed entries).

Sub-pathway: 5-aminolevulinate from L-glutamyl-tRNA(Glu)
Step 1 of 2: glutamyl-tRNA reductase (EC 1.2.1.70). Genes: hemA (VT73_02980, A0A0C5BFW8)
  (S)-4-amino-5-oxopentanoate + tRNA(Glu) + NADP(+) = L-glutamyl-tRNA(Glu) + NADPH + H(+) [RHEA:12344]
Step 2 of 2: glutamate-1-semialdehyde 2,1-aminomutase (EC 5.4.3.8). Genes: hemL (VT73_03035, A0A0C5B8I2)
  (S)-4-amino-5-oxopentanoate = 5-aminolevulinate [RHEA:14265]

Sub-pathway: coproporphyrinogen-III from 5-aminolevulinate
Step 1 of 4: porphobilinogen synthase (EC 4.2.1.24). Genes: VT73_03030 (A0A0C5BGM4)
  2 5-aminolevulinate = porphobilinogen + 2 H2O + H(+) [RHEA:24064]
Step 3 of 4: uroporphyrinogen-III synthase (EC 4.2.1.75). Genes: VT73_03025 (A0A0C5BBJ0)
  hydroxymethylbilane = uroporphyrinogen III + H2O [RHEA:18965]
Step 4 of 4: uroporphyrinogen decarboxylase (EC 4.1.1.37). Genes: hemE (VT73_02985, A0A0C5BGM1)
  uroporphyrinogen III + 4 H(+) = coproporphyrinogen III + 4 CO2 [RHEA:19865]
